One subsystem of EMBL GEMs Fulvimarina manganoxydans CGMCC 1 10972, a genome-scale metabolic model of Fulvimarina manganoxydans CGMCC 1 10972: 7 reactions and 5 genes.
The model file names no subsystems; reactions are grouped by the subsystem or pathway that their identifiers have in BiGG, VMH, KEGG or MetaCyc, so a group may be only a fragment of its pathway.

1. Acyl Carrier Protein Synthase, EC 3.6.1.-
   CoA + H2O -> 2 H+ + Pantetheine 4'-phosphate + Adenosine 3',5'-bisphosphate  (cytosol)
   Genes: WP_084409448.1

2. Hydroxymethylpyrimidine kinase (CTP)
   4-Amino-5-hydroxymethyl-2-methylpyrimidine + CTP -> 4-Amino-2-methyl-5-phosphomethylpyrimidine + CDP + H+  (cytosol)
   Genes: WP_084408341.1

3. Hydroxymethylpyrimidine kinase (UTP)
   4-Amino-5-hydroxymethyl-2-methylpyrimidine + UTP -> 4-Amino-2-methyl-5-phosphomethylpyrimidine + H+ + UDP  (cytosol)
   Genes: WP_084408341.1

4. Hydroxymethylpyrimidine kinase (GTP)
   4-Amino-5-hydroxymethyl-2-methylpyrimidine + GTP -> 4-Amino-2-methyl-5-phosphomethylpyrimidine + GDP + H+  (cytosol)
   Genes: WP_084408341.1

5. Phosphopantothenate-cysteine ligase, EC 6.3.2.5
   D-4'-Phosphopantothenate + CTP + L-Cysteine -> N-((R)-4-Phosphopantothenoyl)-L-cysteine + CDP + H+ + Phosphate  (cytosol)
   Genes: WP_084411191.1

6. Oxygen Independent coproporphyrinogen-III oxidase
   2 S-Adenosyl-L-methionine + Coproporphyrinogen III + 2 NADPH + 2 Ferredoxin (oxidized form 4:2) -> 2 CO2 + 2 5'-Deoxyadenosine + 2 H+ + 2 L-Methionine + 2 NADP+ + Protoporphyrinogen IX + 2 Ferredoxin (reduced form 4:2)  (cytosol)
   Genes: WP_084410899.1

7. 2C-methyl-D-erythritol 2,4 cyclodiphosphate dehydratase
   2-C-methyl-D-erythritol 2,4-cyclodiphosphate + H+ + Ferredoxin (reduced form 4:2) -> 1-hydroxy-2-methyl-2-(E)-butenyl 4-diphosphate + H2O + Ferredoxin (oxidized form 4:2)  (cytosol)
   Genes: WP_084410572.1

Subsystem: Vitamins and Cofactor Biosynthesis